Pathway: beta-Alanine metabolism - Hoeflea alexandrii
KEGG pathway hoax00410
Organism: Hoeflea alexandrii (Prokaryotes > Bacteria > Alphaproteobacteria > Hoeflea)
Genes are placed on KEGG's reference pathway by orthology. The organism may not use every step.
Only part of this genome's gene assignments is listed here.
Class: Metabolism > Metabolism of other amino acids

Reactions
3-Oxopropanoate => Acetyl-CoA. 3-Oxopropanoate + CoA + NAD+ <=> Acetyl-CoA + CO2 + NADH + H+ (R00705, EC 1.2.1.18, 1.2.1.27). Catalysed by malonate-semialdehyde dehydrogenase (acetylating) / methylmalonate-semialdehyde dehydrogenase: ABWH89_15085.
3-Oxopropanoate => Acetyl-CoA. 3-Oxopropanoate + CoA + NADP+ <=> Acetyl-CoA + CO2 + NADPH + H+ (R00706, EC 1.2.1.18). Catalysed by malonate-semialdehyde dehydrogenase (acetylating) / methylmalonate-semialdehyde dehydrogenase: ABWH89_15085.
3-Oxopropanoate <=> beta-Alanine. L-Alanine + 3-Oxopropanoate <=> Pyruvate + beta-Alanine (R00907, EC 2.6.1.18). Catalysed by beta-alanine--pyruvate transaminase: ABWH89_08440.
5,6-Dihydrouracil <=> Uracil. 5,6-Dihydrouracil + NAD+ <=> Uracil + NADH + H+ (R00977, EC 1.3.1.1). Catalysed by dihydropyrimidine dehydrogenase (NAD+) subunit PreA: preA (ABWH89_08485).
3-Aminopropanal => beta-Alanine. 3-Aminopropanal + NAD+ + H2O <=> beta-Alanine + NADH + H+ (R00904, EC 1.2.1.3). Catalysed by aldehyde dehydrogenase (NAD+): ABWH89_02440.
4-Aminobutyraldehyde => 4-Aminobutanoate. 4-Aminobutyraldehyde + NAD+ + H2O <=> 4-Aminobutanoate + NADH + H+ (R02549, EC 1.2.1.3). Catalysed by aldehyde dehydrogenase (NAD+): ABWH89_02440.

Modules complete in this genome
Pyrimidine degradation, uracil => beta-alanine, thymine => 3-aminoisobutanoate (M00046)
